# Selenocompound metabolism - Austrofundulus limnaeus (annual killifish)
KEGG pathway alim00450
Organism: Austrofundulus limnaeus (annual killifish) (Eukaryotes > Animals > Fishes > other Teleostei)
Derived from the reference map by orthology, which does not show that the pathway is active here.
Class: Metabolism > Metabolism of other amino acids

Reactions:
L-Selenocysteine => L-Alanine + Hydrogen selenide. L-Selenocysteine + Reduced acceptor <=> Hydrogen selenide + L-Alanine + Acceptor (R03599, EC 4.4.1.16). Catalysed by selenocysteine lyase: scly (106519384).
Hydrogen selenide => Selenophosphoric acid. ATP + Hydrogen selenide + H2O <=> AMP + Selenophosphoric acid + Orthophosphate (R03595, EC 2.7.9.3). Catalysed by selenide, water dikinase: sephs3 (106523023), sephs1 (106532765).
O-Phosphoseryl-tRNA(Sec) + Selenophosphoric acid => L-Selenocysteinyl-tRNA(Sec). O-Phosphoseryl-tRNA(Sec) + Selenophosphoric acid + H2O <=> L-Selenocysteinyl-tRNA(Sec) + 2 Orthophosphate (R08224, EC 2.9.1.2). Catalysed by O-phospho-L-seryl-tRNASec:L-selenocysteinyl-tRNA synthase: sepsecs (106514863).
Selenate => Adenylyl selenate. ATP + Selenate <=> Diphosphate + Adenylyl selenate (R04929, EC 2.7.7.4). Catalysed by 3'-phosphoadenosine 5'-phosphosulfate synthase: 106513475, papss1 (106517062).
Se-Methyl-L-selenocysteine => Methaneselenol. Se-Methyl-L-selenocysteine + H2O <=> Pyruvate + Ammonia + Methaneselenol (R09366, EC 4.4.1.1, 4.4.1.13). Catalysed by kynurenine---oxoglutarate transaminase / cysteine-S-conjugate beta-lyase / glutamine---phenylpyruvate transaminase: kyat1 (106516294), 106523281, 106530762, 106536452; cystathionine gamma-lyase: cth (106511325).
Se-Methyl-L-selenocysteine => Methylselenopyruvate. Se-Methyl-L-selenocysteine + 4-Methylthio-2-oxobutanoic acid <=> Methylselenopyruvate + L-Methionine (R09373, EC 2.6.1.-). Catalysed by kynurenine---oxoglutarate transaminase / cysteine-S-conjugate beta-lyase / glutamine---phenylpyruvate transaminase: kyat1, 106523281, 106530762, 106536452.
L-Selenocystathionine => Selenohomocysteine. L-Selenocystathionine + H2O <=> Selenohomocysteine + Ammonia + Pyruvate (R04941, EC 4.4.1.13). Catalysed by kynurenine---oxoglutarate transaminase / cysteine-S-conjugate beta-lyase / glutamine---phenylpyruvate transaminase: kyat1, 106523281, 106530762, 106536452.
Selenohomocysteine => L-Selenomethionine. Selenohomocysteine + 5-Methyltetrahydropteroyltri-L-glutamate <=> L-Selenomethionine + Tetrahydropteroyltri-L-glutamate (R09365, EC 2.1.1.13). Catalysed by 5-methyltetrahydrofolate--homocysteine methyltransferase: mtr (106532145).
L-Selenomethionine => Methaneselenol. L-Selenomethionine + H2O <=> Methaneselenol + Ammonia + 2-Oxobutanoate (R04770, EC 4.4.1.1). Catalysed by cystathionine gamma-lyase: cth.
L-Selenomethionine => Selenomethionyl-tRNA(Met). ATP + L-Selenomethionine + tRNA(Met) <=> AMP + Diphosphate + Selenomethionyl-tRNA(Met) (R04773, EC 6.1.1.10). Catalysed by methionyl-tRNA synthetase: mars2 (106514492), mars1 (106514741).
Selenite => Hydrogen selenide. Hydrogen selenide + 3 NADP+ + 3 H2O <=> Selenite + 3 NADPH + 5 H+ (R03596, EC 1.8.1.9). Catalysed by thioredoxin reductase (NADPH): txnrd3 (106511133), txnrd2.2 (106524720).
L-Seryl-tRNA(Sec) => O-Phosphoseryl-tRNA(Sec). L-Seryl-tRNA(Sec) + ATP <=> O-Phosphoseryl-tRNA(Sec) + ADP (R08223, EC 2.7.1.164). Catalysed by O-phosphoseryl-tRNA(Sec) kinase: pstk (106516589).
Methylselenic acid => Methaneselenol. 2 NADPH + 2 H+ + Methylselenic acid <=> 2 NADP+ + 2 H2O + Methaneselenol (R09372, EC 1.8.1.9). Catalysed by thioredoxin reductase (NADPH): txnrd3, txnrd2.2.
